Organism: Solanum pennellii
Source: PlantRegMap
Method: promoter scan with the factor's binding motif, no further support

Genes with the motif in their promoter (792):
Sopen04g012540 Sopen07g029360 Sopen09g007040 Sopen04g025670 Sopen06g025730 Sopen01g019740 Sopen06g009890 Sopen11g030520 Sopen09g021550 Sopen09g026040 Sopen09g023880 Sopen04g023040 Sopen10g028410 Sopen11g015110 Sopen12g004580 Sopen12g006720 Sopen04g021380 Sopen10g009600 Sopen02g004490 Sopen10g012950 Sopen03g021390 Sopen01g008940 Sopen09g015800 Sopen04g021460 Sopen01g046360
Sopen07g015480 Sopen09g036390 Sopen07g023070 Sopen05g011740 Sopen04g004220 Sopen11g001230 Sopen05g012420 Sopen07g012080 Sopen04g027230 Sopen04g009270 Sopen05g028280 Sopen04g010720 Sopen03g016240 Sopen10g032300 Sopen01g032390 Sopen00g011780 Sopen09g017100 Sopen02g012500 Sopen08g022490 Sopen03g024750 Sopen03g037050 Sopen07g002790 Sopen12g010750 Sopen01g048090 Sopen11g025920
Sopen06g008020 Sopen00g012050 Sopen11g006040 Sopen00g003390 Sopen12g001460 Sopen12g030000 Sopen10g010050 Sopen03g041540 Sopen03g012170 Sopen10g013950 Sopen00g004620 Sopen08g016250 Sopen03g030470 Sopen12g022640 Sopen06g029010 Sopen04g005660 Sopen01g043190 Sopen09g012790 Sopen09g033000 Sopen05g006670 Sopen03g001420 Sopen01g047430 Sopen03g014210 Sopen11g011140 Sopen06g028390
Sopen08g023410 Sopen09g001130 Sopen11g030220 Sopen03g037880 Sopen09g020390 Sopen01g016000 Sopen09g026100 Sopen07g018440 Sopen09g027850 Sopen06g009010 Sopen05g011620 Sopen03g040640 Sopen03g009090 Sopen04g012580 Sopen06g022210 Sopen08g019420 Sopen08g027250 Sopen06g002340 Sopen07g010840 Sopen03g021950 Sopen04g028460 Sopen12g021460 Sopen07g007310 Sopen04g013380 Sopen04g035150
Sopen01g035100 Sopen03g006400 Sopen04g006390 Sopen04g024630 Sopen01g017170 Sopen05g010370 Sopen12g012380 Sopen07g005730 Sopen07g013210 Sopen12g034590 Sopen12g032520 Sopen03g026930 Sopen08g017860 Sopen05g022650 Sopen11g011730 Sopen11g024170 Sopen07g023380 Sopen07g003280 Sopen09g018320 Sopen03g004180 Sopen10g030670 Sopen08g013250 Sopen06g008880 Sopen01g012350 Sopen02g003300
Sopen06g010090 Sopen06g031010 Sopen01g024560 Sopen05g012510 Sopen08g007790 Sopen07g017660 Sopen04g008840 Sopen01g010440 Sopen06g005130 Sopen12g033510 Sopen04g034200 Sopen03g017800 Sopen12g033670 Sopen02g018410 Sopen08g031030 Sopen05g022580 Sopen06g033930 Sopen07g008650 Sopen03g018230 Sopen01g014630 Sopen01g025890 Sopen01g027570 Sopen05g009990 Sopen08g001130 Sopen05g034490
Sopen04g010090 Sopen02g012210 Sopen10g013380 Sopen09g030760 Sopen04g013260 Sopen03g029790 Sopen07g025740 Sopen05g003350 Sopen04g014170 Sopen05g015130 Sopen07g029040 Sopen05g020700 Sopen03g032540 Sopen07g029690 Sopen06g020060 Sopen03g017950 Sopen03g017790 Sopen09g026350 Sopen05g009300 Sopen10g032850 Sopen10g011710 Sopen01g010100 Sopen09g015930 Sopen09g002560 Sopen03g001920
Sopen12g026330 Sopen07g017800 Sopen05g031340 Sopen09g018930 Sopen05g017560 Sopen03g034600 Sopen06g018460 Sopen03g010700 Sopen10g017340 Sopen11g012670 Sopen02g010530 Sopen04g024260 Sopen04g017840 Sopen10g011410 Sopen09g009120 Sopen05g027200 Sopen05g004150 Sopen08g030140 Sopen09g024830 Sopen08g021320 Sopen07g008820 Sopen11g010110 Sopen07g015400 Sopen03g017520 Sopen01g043130
Sopen03g022990 Sopen01g021020 Sopen02g035400 Sopen08g003260 Sopen01g029670 Sopen09g005270 Sopen02g028870 Sopen10g025020 Sopen08g011390 Sopen12g004860 Sopen00g011420 Sopen08g008080 Sopen07g007760 Sopen01g021390 Sopen12g029260 Sopen04g016650 Sopen02g038610 Sopen10g019200 Sopen02g002150 Sopen12g018810 Sopen03g026530 Sopen10g013250 Sopen12g026900 Sopen06g010360 Sopen05g012120
Sopen05g017460 Sopen01g019150 Sopen09g035730 Sopen06g015020 Sopen09g019150 Sopen06g011020 Sopen10g026190 Sopen09g008530 Sopen04g015970 Sopen07g003950 Sopen03g017130 Sopen10g019730 Sopen02g037800 Sopen11g016560 Sopen08g017160 Sopen00g012250 Sopen05g034950 Sopen11g014380 Sopen07g028650 Sopen10g034120 Sopen04g030540 Sopen09g018630 Sopen10g022090 Sopen01g022090 Sopen07g018850
Sopen08g005880 Sopen02g023030 Sopen10g027390 Sopen09g024150 Sopen06g029950 Sopen03g028670 Sopen07g009470 Sopen08g005200 Sopen01g035550 Sopen11g028380 Sopen11g023880 Sopen00g001710 Sopen06g022620 Sopen09g017760 Sopen10g035460 Sopen01g031740 Sopen06g002540 Sopen12g013500 Sopen06g019560 Sopen06g018250 Sopen08g026760 Sopen04g032320 Sopen07g026860 Sopen11g012660 Sopen01g019700
Sopen04g014090 Sopen08g018260 Sopen07g010990 Sopen09g008990 Sopen04g014670 Sopen12g015380 Sopen01g015570 Sopen06g008120 Sopen05g014530 Sopen10g018560 Sopen08g003220 Sopen02g024490 Sopen02g001420 Sopen07g018420 Sopen03g014660 Sopen04g027980 Sopen03g038130 Sopen01g048720 Sopen11g016050 Sopen07g011410 Sopen03g004910 Sopen07g018340 Sopen08g011740 Sopen12g001160 Sopen01g017080
Sopen06g014300 Sopen09g018330 Sopen01g040890 Sopen06g013710 Sopen07g008160 Sopen01g046800 Sopen07g009570 Sopen01g025130 Sopen01g009610 Sopen05g015320 Sopen09g005480 Sopen05g031500 Sopen09g018170 Sopen09g035690 Sopen02g005880 Sopen06g007640 Sopen04g007860 Sopen04g018070 Sopen04g009100 Sopen01g032570 Sopen07g017590 Sopen04g027320 Sopen03g004130 Sopen03g009970 Sopen01g047150
Sopen01g033730 Sopen10g021240 Sopen11g010340 Sopen05g032460 Sopen04g032430 Sopen04g015820 Sopen01g012870 Sopen04g009370 Sopen03g028380 Sopen03g032990 Sopen06g012640 Sopen03g032030 Sopen02g014700 Sopen00g005700 Sopen05g025090 Sopen07g004410 Sopen01g028110 Sopen05g017270 Sopen01g053300 Sopen02g036530 Sopen06g032510 Sopen07g003250 Sopen03g023640 Sopen01g036700 Sopen12g025140
Sopen07g009550 Sopen10g035870 Sopen04g013000 Sopen09g017670 Sopen12g009620 Sopen08g007970 Sopen08g008970 Sopen07g011760 Sopen02g009920 Sopen02g007510 Sopen12g005580 Sopen01g024320 Sopen02g014930 Sopen12g014740 Sopen01g039090 Sopen00g010610 Sopen08g031540 Sopen08g016490 Sopen05g024620 Sopen10g015900 Sopen04g034880 Sopen06g011800 Sopen09g026320 Sopen07g027350 Sopen01g011060
Sopen10g032390 Sopen05g017200 Sopen12g008180 Sopen01g018510 Sopen10g006940 Sopen02g038530 Sopen03g017880 Sopen01g022210 Sopen10g012310 Sopen12g023030 Sopen09g022320 Sopen03g014680 Sopen10g034620 Sopen09g010620 Sopen10g017540 Sopen01g003130 Sopen12g015880 Sopen02g001730 Sopen01g045110 Sopen03g011830 Sopen09g015450 Sopen06g031880 Sopen11g005550 Sopen07g001480 Sopen08g004570
Sopen03g010920 Sopen07g017110 Sopen11g027650 Sopen05g020580 Sopen01g036850 Sopen01g046290 Sopen04g024740 Sopen06g003830 Sopen01g013570 Sopen05g033560 Sopen06g016620 Sopen01g012640 Sopen01g040190 Sopen12g008810 Sopen08g024470 Sopen10g028140 Sopen03g033540 Sopen12g012040 Sopen01g038640 Sopen01g034320 Sopen04g034210 Sopen11g025420 Sopen01g003020 Sopen08g003910 Sopen03g001140
Sopen07g004270 Sopen03g012620 Sopen09g034840 Sopen10g017980 Sopen02g036410 Sopen12g015330 Sopen01g007950 Sopen01g024400 Sopen11g021300 Sopen03g017720 Sopen07g020290 Sopen01g033460 Sopen03g002390 Sopen11g023340 Sopen06g020100 Sopen12g017520 Sopen05g033310 Sopen11g009800 Sopen02g035590 Sopen07g004540 Sopen07g005120 Sopen03g023780 Sopen01g031650 Sopen08g024710 Sopen02g010280
Sopen08g028940 Sopen06g009000 Sopen05g003650 Sopen10g035830 Sopen01g045990 Sopen03g013300 Sopen06g032490 Sopen07g002550 Sopen03g013160 Sopen07g032840 Sopen03g036560 Sopen02g013150 Sopen08g013290 Sopen10g033430 Sopen06g028530 Sopen06g002210 Sopen01g022580 Sopen07g012920 Sopen10g007590 Sopen07g026580 Sopen08g017600 Sopen00g008180 Sopen05g012750 Sopen08g018100 Sopen10g026070
Sopen05g011400 Sopen06g025860 Sopen04g014240 Sopen07g031270 Sopen03g023240 Sopen02g029460 Sopen03g004220 Sopen09g035850 Sopen12g018850 Sopen09g016880 Sopen01g026620 Sopen02g003980 Sopen08g006810 Sopen06g007490 Sopen02g020810 Sopen05g030110 Sopen08g025170 Sopen06g008490 Sopen01g004830 Sopen03g039460 Sopen05g030380 Sopen09g031170 Sopen11g019280 Sopen05g014680 Sopen03g036900
Sopen03g008550 Sopen11g021680 Sopen01g019370 Sopen04g036170 Sopen02g021640 Sopen01g049140 Sopen02g035650 Sopen07g019960 Sopen01g001850 Sopen12g003630 Sopen11g006160 Sopen01g024450 Sopen09g020340 Sopen06g008200 Sopen06g029590 Sopen12g006470 Sopen10g010210 Sopen08g016970 Sopen09g021600 Sopen01g012560 Sopen02g023890 Sopen12g025330 Sopen05g028910 Sopen02g029560 Sopen09g017660
Sopen08g019000 Sopen09g022570 Sopen08g017730 Sopen09g024460 Sopen03g038880 Sopen09g002880 Sopen04g008090 Sopen02g001450 Sopen00g003030 Sopen07g030630 Sopen05g012740 Sopen08g008170 Sopen07g014010 Sopen09g011800 Sopen04g011780 Sopen12g030070 Sopen11g018270 Sopen10g026150 Sopen07g012230 Sopen09g031490 Sopen06g014990 Sopen01g045480 Sopen05g008990 Sopen03g007550 Sopen10g021930
Sopen07g006780 Sopen08g019530 Sopen02g005470 Sopen02g004520 Sopen11g002860 Sopen07g019220 Sopen09g001120 Sopen03g036390 Sopen03g031200 Sopen09g007400 Sopen01g003510 Sopen08g014460 Sopen00g008510 Sopen00g011730 Sopen10g015940 Sopen06g016560 Sopen05g021550 Sopen03g016630 Sopen11g011300 Sopen11g009330 Sopen06g020830 Sopen03g023250 Sopen01g021900 Sopen09g031760 Sopen12g016250
Sopen10g022530 Sopen05g016740 Sopen02g014970 Sopen01g046000 Sopen08g030710 Sopen02g034600 Sopen12g025790 Sopen07g018880 Sopen07g016070 Sopen08g030150 Sopen07g025550 Sopen07g029320 Sopen03g008290 Sopen06g034210 Sopen06g020460 Sopen09g009950 Sopen02g021150 Sopen01g051910 Sopen10g024450 Sopen03g029100 Sopen08g013690 Sopen03g037870 Sopen01g028270 Sopen01g043950 Sopen02g032180
Sopen10g023690 Sopen07g017690 Sopen03g022190 Sopen04g032150 Sopen08g007070 Sopen07g003480 Sopen10g035730 Sopen04g012890 Sopen05g029030 Sopen04g012830 Sopen03g014230 Sopen01g011930 Sopen02g025470 Sopen08g028190 Sopen01g030920 Sopen05g016860 Sopen07g022060 Sopen09g011600 Sopen04g023750 Sopen09g020590 Sopen07g008170 Sopen03g003200 Sopen01g030140 Sopen07g002540 Sopen06g021380
Sopen01g030270 Sopen05g028420 Sopen11g021430 Sopen07g006840 Sopen04g008070 Sopen10g025050 Sopen10g018620 Sopen02g004840 Sopen08g026300 Sopen07g001490 Sopen07g029540 Sopen06g022550 Sopen02g004160 Sopen07g024220 Sopen03g022820 Sopen04g017470 Sopen03g026740 Sopen11g013480 Sopen03g026630 Sopen02g038190 Sopen05g028770 Sopen10g023590 Sopen01g021350 Sopen09g025810 Sopen09g007860
Sopen03g038490 Sopen06g023580 Sopen08g011730 Sopen09g027090 Sopen12g016060 Sopen01g012300 Sopen08g001030 Sopen08g024210 Sopen06g025460 Sopen01g031670 Sopen06g004970 Sopen04g028550 Sopen00g006170 Sopen12g031180 Sopen09g031470 Sopen04g024560 Sopen06g028090 Sopen04g036500 Sopen05g021440 Sopen11g019950 Sopen12g012910 Sopen10g029570 Sopen03g033810 Sopen06g010840 Sopen10g006210
Sopen09g010990 Sopen07g015150 Sopen09g014420 Sopen10g028420 Sopen03g009550 Sopen12g014870 Sopen11g027940 Sopen01g011630 Sopen04g020200 Sopen04g033220 Sopen04g028960 Sopen12g008690 Sopen12g030990 Sopen08g018810 Sopen04g003250 Sopen05g023590 Sopen03g002740 Sopen06g010700 Sopen07g023500 Sopen10g006930 Sopen09g022690 Sopen09g015900 Sopen07g026840 Sopen03g033940 Sopen11g004080
Sopen01g031710 Sopen08g015600 Sopen10g026000 Sopen01g013650 Sopen11g001040 Sopen03g038800 Sopen05g011580 Sopen09g014190 Sopen03g027140 Sopen08g029000 Sopen04g016670 Sopen03g009070 Sopen05g001070 Sopen02g007550 Sopen10g013140 Sopen04g030950 Sopen10g020090 Sopen06g008180 Sopen01g043910 Sopen11g030660 Sopen10g026760 Sopen06g031140 Sopen10g026720 Sopen00g005020 Sopen02g002380
Sopen06g030730 Sopen02g019380 Sopen06g033800 Sopen01g004820 Sopen01g022560 Sopen02g021730 Sopen02g032340 Sopen09g021480 Sopen01g021420 Sopen05g033130 Sopen07g031930 Sopen04g017380 Sopen05g028370 Sopen05g031960 Sopen09g027390 Sopen03g038960 Sopen03g016330 Sopen12g024480 Sopen05g019990 Sopen09g019390 Sopen07g024140 Sopen01g019030 Sopen03g039630 Sopen11g002540 Sopen02g012610
Sopen02g019250 Sopen07g030130 Sopen01g047810 Sopen01g040690 Sopen09g021500 Sopen12g004270 Sopen01g001500 Sopen09g023300 Sopen01g011390 Sopen08g013540 Sopen02g022120 Sopen09g035090 Sopen11g017510 Sopen11g018770 Sopen10g032260 Sopen08g021450 Sopen10g017400 Sopen02g001010 Sopen07g006350 Sopen06g027550 Sopen07g029530 Sopen02g036320 Sopen09g032900 Sopen08g017920 Sopen01g033420
Sopen05g003050 Sopen08g028880 Sopen10g016700 Sopen11g011660 Sopen08g022780 Sopen03g025050 Sopen09g005440 Sopen08g004640 Sopen11g011970 Sopen05g028230 Sopen06g009530 Sopen03g039690 Sopen05g001670 Sopen12g033530 Sopen11g022910 Sopen10g016210 Sopen07g027200

Regulon: Sopen02g020200 targets
